Organism: Vaccinium macrocarpon
Source: MapMan bin assignment (PLAZA 5.0)

Genes assigned to this bin (3):
- vmacro16768
- vmacro16772
- vmacro19102

MapMan bin: Protein homeostasis > protein quality control > ER Quality Control (ERQC) machinery > calnexin/calreticulin chaperone system > CNX-CRT cycle > lectin chaperone (CNX)
Identifier: 19.1.1.1.1.1
Parent bin: Protein homeostasis > protein quality control > ER Quality Control (ERQC) machinery > calnexin/calreticulin chaperone system > CNX-CRT cycle
